Organism: Sphingobacterium athyrii. Proteins placed by automatic annotation (unreviewed entries).

Sub-pathway: 5-aminolevulinate from L-glutamyl-tRNA(Glu)
Step 1 of 2: glutamyl-tRNA reductase (EC 1.2.1.70). Genes: hemA (DCO56_23325, A0A363NM68)
  (S)-4-amino-5-oxopentanoate + tRNA(Glu) + NADP(+) = L-glutamyl-tRNA(Glu) + NADPH + H(+) [RHEA:12344]
Step 2 of 2: glutamate-1-semialdehyde 2,1-aminomutase (EC 5.4.3.8). Genes: hemL (DCO56_23345, A0A363NM40)
  (S)-4-amino-5-oxopentanoate = 5-aminolevulinate [RHEA:14265]

Sub-pathway: coproporphyrinogen-III from 5-aminolevulinate
Step 1 of 4: porphobilinogen synthase (EC 4.2.1.24). Genes: DCO56_23335 (A0A363NMD3)
  2 5-aminolevulinate = porphobilinogen + 2 H2O + H(+) [RHEA:24064]
Step 4 of 4: uroporphyrinogen decarboxylase (EC 4.1.1.37). Genes: hemE (DCO56_26475, A0A363NKQ9)
  uroporphyrinogen III + 4 H(+) = coproporphyrinogen III + 4 CO2 [RHEA:19865]

Sub-pathway: protoporphyrinogen-IX from coproporphyrinogen-III (AdoMet route)
Step 1 of 1: coproporphyrinogen dehydrogenase (EC 1.3.98.3). Genes: hemN (DCO56_21545, A0A363NPU9)
  coproporphyrinogen III + 2 S-adenosyl-L-methionine = protoporphyrinogen IX + 2 5'-deoxyadenosine + 2 L-methionine + 2 CO2 [RHEA:15425]

Sub-pathway: protoporphyrin-IX from protoporphyrinogen-IX
Step 1 of 1. Genes: DCO56_26515 (A0A363NKR8)
  protoporphyrinogen IX + 3 A = protoporphyrin IX + 3 AH2 [RHEA:62000]

Pathway: protoporphyrin-IX biosynthesis (porphyrin-containing compound metabolism) in Sphingobacterium athyrii.
